Ligand: GDF6
Organism: Equus caballus

Receptors in cell-cell communication lists:
ACVR2A: listed by ConnectomeDB2025; inferred from the human pair; PMID 16049014, 21702718
ACVR2B: listed by ConnectomeDB2025; inferred from the human pair; PMID 21702718
BMPR1A: listed by ConnectomeDB2025; inferred from the human pair; PMID 16049014, 21702718
BMPR1B: listed by ConnectomeDB2025; inferred from the human pair; PMID 16049014, 21702718, 9525338
BMPR2: listed by ConnectomeDB2025; inferred from the human pair; PMID 16049014, 21702718, 9525338